Pathway: Butanoate metabolism - Croceicoccus marinus
KEGG pathway cman00650
Organism: Croceicoccus marinus (Prokaryotes > Bacteria > Alphaproteobacteria > Croceicoccus)
Genes are placed on KEGG's reference pathway by orthology. The organism may not use every step.
Class: Metabolism > Carbohydrate metabolism

Reactions:
- Acetyl-CoA <=> Acetoacetyl-CoA. 2 Acetyl-CoA <=> CoA + Acetoacetyl-CoA (R00238, EC 2.3.1.16, 2.3.1.9). Catalysed by acetyl-CoA C-acetyltransferase: A9D14_10100, A9D14_15035, A9D14_16180, A9D14_16275, A9D14_17080, A9D14_16220.
- Acetoacetate <=> (R)-3-Hydroxybutanoate. (R)-3-Hydroxybutanoate + NAD+ <=> Acetoacetate + NADH + H+ (R01361, EC 1.1.1.30). Catalysed by 3-hydroxybutyrate dehydrogenase: A9D14_02075.
- Succinate semialdehyde => Succinate. Succinate semialdehyde + NAD+ + H2O <=> Succinate + NADH + H+ (R00713, EC 1.2.1.16). Catalysed by succinate-semialdehyde dehydrogenase / glutarate-semialdehyde dehydrogenase: gabD (A9D14_16810).
- Succinate semialdehyde => Succinate. Succinate semialdehyde + NADP+ + H2O <=> Succinate + NADPH + H+ (R00714, EC 1.2.1.16, 1.2.1.79). Catalysed by succinate-semialdehyde dehydrogenase / glutarate-semialdehyde dehydrogenase: gabD.
- Acetoacetate <=> Acetoacetyl-CoA. Succinyl-CoA + Acetoacetate <=> Succinate + Acetoacetyl-CoA (R00410, EC 2.8.3.5). Catalysed by 3-oxoacid CoA-transferase subunit A: A9D14_12975; 3-oxoacid CoA-transferase subunit B: A9D14_12970.
- Succinate <=> Fumarate. Quinone + Succinate <=> Hydroquinone + Fumarate (R02164, EC 1.3.5.1). Catalysed by succinate dehydrogenase flavoprotein subunit: A9D14_12750; succinate dehydrogenase iron-sulfur subunit: A9D14_05185; succinate dehydrogenase cytochrome b subunit: A9D14_12740; succinate dehydrogenase membrane anchor subunit: A9D14_12745.
- Pyruvate => (S)-2-Acetolactate. (S)-2-Acetolactate + CO2 <=> 2 Pyruvate (R00226, EC 2.2.1.6). Catalysed by acetolactate synthase I/II/III large subunit: A9D14_06070, A9D14_18945; acetolactate synthase I/III small subunit: A9D14_06065.
- Diacetyl => (S)-Acetoin. Diacetyl + NADH + H+ <=> (S)-Acetoin + NAD+ (R09078, EC 1.1.1.304). Catalysed by meso-butanediol dehydrogenase / (S,S)-butanediol dehydrogenase / diacetyl reductase: A9D14_07520.
- (S)-Acetoin <=> (S,S)-Butane-2,3-diol. (S,S)-Butane-2,3-diol + NAD+ <=> (S)-Acetoin + NADH + H+ (R03707, EC 1.1.1.76). Catalysed by meso-butanediol dehydrogenase / (S,S)-butanediol dehydrogenase / diacetyl reductase: A9D14_07520.
- Pyruvate => Acetyl-CoA. 2 Reduced ferredoxin + Acetyl-CoA + CO2 + 2 H+ <=> 2 Oxidized ferredoxin + Pyruvate + CoA (R01196, EC 1.2.7.11). Catalysed by 2-oxoglutarate/2-oxoacid ferredoxin oxidoreductase subunit alpha: A9D14_02105; 2-oxoglutarate/2-oxoacid ferredoxin oxidoreductase subunit beta: A9D14_02110.
- Butanal => Butanoyl-CoA. Butanal + CoA + NAD+ <=> Butanoyl-CoA + NADH + H+ (R01172, EC 1.2.1.10). Catalysed by acetaldehyde dehydrogenase: A9D14_00960.
- Crotonoyl-CoA <=> (S)-3-Hydroxybutanoyl-CoA. (S)-3-Hydroxybutanoyl-CoA <=> Crotonoyl-CoA + H2O (R03026, EC 4.2.1.17). Catalysed by enoyl-CoA hydratase: A9D14_07595; 3-hydroxyacyl-CoA dehydrogenase / enoyl-CoA hydratase / 3-hydroxybutyryl-CoA epimerase: A9D14_15040, A9D14_17085.
- (S)-3-Hydroxybutanoyl-CoA <=> Acetoacetyl-CoA. (S)-3-Hydroxybutanoyl-CoA + NAD+ <=> Acetoacetyl-CoA + NADH + H+ (R01975, EC 1.1.1.35). Catalysed by 3-hydroxyacyl-CoA dehydrogenase / enoyl-CoA hydratase / 3-hydroxybutyryl-CoA epimerase: A9D14_15040, A9D14_17085; 3-hydroxyacyl-CoA dehydrogenase: A9D14_07560, A9D14_09940, A9D14_16155.
- (S)-3-Hydroxybutanoyl-CoA <=> (R)-3-Hydroxybutanoyl-CoA (R03276, EC 5.1.2.3). Catalysed by 3-hydroxyacyl-CoA dehydrogenase / enoyl-CoA hydratase / 3-hydroxybutyryl-CoA epimerase: A9D14_15040, A9D14_17085.
- (R)-3-Hydroxybutanoyl-CoA <=> Acetoacetyl-CoA. (R)-3-Hydroxybutanoyl-CoA + NADP+ <=> Acetoacetyl-CoA + NADPH + H+ (R01977, EC 1.1.1.36). Catalysed by acetoacetyl-CoA reductase: A9D14_12135.
- (R)-3-Hydroxybutanoyl-CoA <=> Crotonoyl-CoA. (R)-3-Hydroxybutanoyl-CoA <=> Crotonoyl-CoA + H2O (R03027, EC 4.2.1.55). Catalysed by 3-hydroxybutyryl-CoA dehydratase: A9D14_14730.
- (R)-3-Hydroxybutanoyl-CoA <=> Poly-beta-hydroxybutyrate. n (R)-3-Hydroxybutanoyl-CoA <=> Poly-beta-hydroxybutyrate + n CoA (R04254, EC 2.3.1.304). Catalysed by poly[(R)-3-hydroxyalkanoate] polymerase subunit PhaC: A9D14_10795.
- Poly-beta-hydroxybutyrate <=> (R)-3-((R)-3-Hydroxybutanoyloxy)butanoate. Poly-beta-hydroxybutyrate + H2O <=> Poly[(R)-3-hydroxybutanoate]x + (R)-3-((R)-3-Hydroxybutanoyloxy)butanoate (R05118, EC 3.1.1.75). Catalysed by poly(3-hydroxybutyrate) depolymerase: A9D14_12200.
- meso-2,3-Butanediol <=> (R)-Acetoin. meso-2,3-Butanediol + NAD+ <=> (R)-Acetoin + NADH + H+ (R10505, EC 1.1.1.-). Catalysed by meso-butanediol dehydrogenase / (S,S)-butanediol dehydrogenase / diacetyl reductase: A9D14_07520.
